Organism: Helianthus annuus
Source: MapMan bin assignment (PLAZA 5.0)

Genes assigned to this bin (1):
- HanXRQChr08g0213371

MapMan bin: Protein modification > phosphorylation > protein kinase (BUD32)
Identifier: 18.4.9
Parent bin: Protein modification > phosphorylation
